Basal transcription factors - Methanosarcina thermophila TM-1
KEGG pathway mthr03022
Organism: Methanosarcina thermophila TM-1 (Prokaryotes > Archaea > Methanobacteriota > Methanosarcina)
The steps and any description are KEGG's general ones. This genome's genes are matched to them by orthology.
Class: Genetic Information Processing > Transcription

[Genes]
MSTHT_2124: Transcription initiation factor B [K03124]
MSTHT_1609: TATA-box binding protein [K03120]
MSTHT_2332: Archaeal transcription factor E [K03136]
MSTHT_2171: DNA repair helicase [K10844; EC 5.6.2.3]
